L-valine biosynthesis in Corynebacterium wankanglinii

Class: Amino-acid biosynthesis. Proteins placed by automatic annotation (unreviewed entries).

Sub-pathway: L-valine from pyruvate
Step 1 of 4: acetolactate synthase (EC 2.2.1.6). Genes: HMA55_10330 (A0A7H0K801), ilvN (HMA55_10325, A0A7H0K802)
  2 pyruvate + H(+) = (2S)-2-acetolactate + CO2 [RHEA:25249]
Step 2 of 4: ketol-acid reductoisomerase (NADP(+)) (EC 1.1.1.86); ketol-acid reductoisomerase [NAD(P)(+)] (EC 1.1.1.383). Genes: ilvC (HMA55_10320, A0A7H0K803)
  (2R)-2,3-dihydroxy-3-methylbutanoate + NADP(+) = (2S)-2-acetolactate + NADPH + H(+) [RHEA:22068]
  (2R,3R)-2,3-dihydroxy-3-methylpentanoate + NADP(+) = (S)-2-ethyl-2-hydroxy-3-oxobutanoate + NADPH + H(+) [RHEA:13493]
Step 3 of 4: dihydroxy-acid dehydratase (EC 4.2.1.9). Genes: ilvD (HMA55_10340, A0A7V8UVS7)
  (2R,3R)-2,3-dihydroxy-3-methylpentanoate = (S)-3-methyl-2-oxopentanoate + H2O [RHEA:27694]
  (2R)-2,3-dihydroxy-3-methylbutanoate = 3-methyl-2-oxobutanoate + H2O [RHEA:24809]
Step 4 of 4: branched-chain-amino-acid transaminase (EC 2.6.1.42). Genes: HMA55_05120 (A0A7V8UTY7)
  L-isoleucine + 2-oxoglutarate = (S)-3-methyl-2-oxopentanoate + L-glutamate [RHEA:24801]
  L-leucine + 2-oxoglutarate = 4-methyl-2-oxopentanoate + L-glutamate [RHEA:18321]
  L-valine + 2-oxoglutarate = 3-methyl-2-oxobutanoate + L-glutamate [RHEA:24813]
